D-Glutamine and D-glutamate metabolism in Mesomycoplasma bovoculi M165/69
Subsystem of KBase model GCF_000524555.1, a genome-scale metabolic model of Mesomycoplasma bovoculi M165/69. It holds 3 reactions.
The model file names no subsystems; reactions are grouped by the subsystem or pathway that their identifiers have in BiGG, VMH, KEGG or MetaCyc, so a group may be only a fragment of its pathway.

- L-Glutamate => D-Glutamate in the cytosol. glutamate racemase (EC 5.1.1.3), no gene assigned. KEGG R00260.
- ATP + D-Glutamate + UDP-N-acetylmuramoyl-L-alanine => ADP + Phosphate + H+ + UDP-N-acetylmuramoyl-L-alanyl-D-glutamate in the cytosol. UDP-N-acetylmuramoyl-L-alanine:D-glutamate ligase(ADP-forming) (EC 6.3.2.9), no gene assigned. KEGG R02783.
- ATP + L-Alanine + UDP-MurNAc => ADP + Phosphate + H+ + UDP-N-acetylmuramoyl-L-alanine in the cytosol. UDP-N-acetylmuramate:L-alanine ligase (ADP-forming) (EC 6.3.2.8), no gene assigned. KEGG R03193.